Adenosylcobalamin biosynthesis in Rubrobacter xylanophilus

Class: Cofactor biosynthesis. Proteins placed by automatic annotation (unreviewed entries).

Sub-pathway: cob(II)yrinate a,c-diamide from precorrin-2 (aerobic route)
Step 9 of 10: hydrogenobyrinic acid a,c-diamide synthase (glutamine-hydrolyzing) (EC 6.3.5.9). Genes: cobB_2 (RxyAA322_29870, A0A510HQ37)
  hydrogenobyrinate + 2 L-glutamine + 2 ATP + 2 H2O = hydrogenobyrinate a,c-diamide + 2 L-glutamate + 2 ADP + 2 phosphate + 2 H(+) [RHEA:12544]

Sub-pathway: cob(II)yrinate a,c-diamide from sirohydrochlorin (anaerobic route)
Step 6 of 10: cobalt-precorrin-5B (C(1))-methyltransferase (EC 2.1.1.195). Genes: cbiD (RxyAA322_29900, A0A510HMA5)
  Co-precorrin-5B + S-adenosyl-L-methionine = Co-precorrin-6A + S-adenosyl-L-homocysteine [RHEA:26285]

Sub-pathway: adenosylcobalamin from cob(II)yrinate a,c-diamide
Step 2 of 7: corrinoid adenosyltransferase (EC 2.5.1.17). Genes: RxyAA322_21160 (A0A510HJV2)
  2 cob(II)alamin + reduced [electron-transfer flavoprotein] + 2 ATP = 2 adenosylcob(III)alamin + 2 triphosphate + oxidized [electron-transfer flavoprotein] + 3 H(+) [RHEA:28671]
  2 cob(II)yrinate a,c diamide + reduced [electron-transfer flavoprotein] + 2 ATP = 2 adenosylcob(III)yrinate a,c-diamide + 2 triphosphate + oxidized [electron-transfer flavoprotein] + 3 H(+) [RHEA:11528]
Step 5 of 7: adenosylcobinamide-phosphate guanylyltransferase (EC 2.7.7.62); adenosylcobinamide kinase (EC 2.7.1.156). Genes: RxyAA322_30010 (A0A510HQA7)
  adenosylcob(III)inamide phosphate + GTP + H(+) = adenosylcob(III)inamide-GDP + diphosphate [RHEA:22712]
  adenosylcob(III)inamide + ATP = adenosylcob(III)inamide phosphate + ADP + H(+) [RHEA:15769]
  adenosylcob(III)inamide + GTP = adenosylcob(III)inamide phosphate + GDP + H(+) [RHEA:15765]
Step 7 of 7: adenosylcobinamide-GDP ribazoletransferase (EC 2.7.8.26). Genes: cobS (RxyAA322_29970, A0A510HQ42)
  alpha-ribazole 5'-phosphate + adenosylcob(III)inamide-GDP = adenosylcob(III)alamin 5'-phosphate + GMP + H(+) [RHEA:23560]
  alpha-ribazole + adenosylcob(III)inamide-GDP = adenosylcob(III)alamin + GMP + H(+) [RHEA:16049]

Not placed at a step:
Other members. Genes: cobQ (RxyAA322_29830, A0A510HM84), cbiC (RxyAA322_29940, A0A510HM93), RxyAA322_29880 (A0A510HMI7), cobD (RxyAA322_29980, A0A510HMK0), RxyAA322_29920 (A0A510HMR4), RxyAA322_29890 (A0A510HNS1), RxyAA322_29910 (A0A510HQA1)
